Organism: Sequoiadendron giganteum
Source: MapMan bin assignment (PLAZA 5.0)

Genes assigned to this bin (1):
- SEGI_25866

MapMan bin: Protein homeostasis > protein repair > protein-L-isoaspartate methyltransferase
Identifier: 19.5.1
Parent bin: Protein homeostasis > protein repair
